Pathway: Two-component system - Acidovorax radicis
KEGG pathway arad02020
Organism: Acidovorax radicis (Prokaryotes > Bacteria > Betaproteobacteria > Acidovorax)
Projected from a reference pathway through KEGG orthologs, so not all of it need apply to this organism.
Class: Environmental Information Processing > Signal transduction

[Interactions and regulation (reference wiring, genes placed by orthology)]
  Orthophosphate is linked to phoR (relation type not given).
  phoR activates phoB by phosphorylation.
  Nitrate/Nitrite is linked to KI609_02280 [narX] (relation type not given).
  KI609_02280 [narX] activates KI609_02285 [narL] by phosphorylation.
  KI609_02285 [narL] induces expression of KI609_02300 [narG], narH, narJ and narI.
  Potassium cation is linked to KI609_14670 [envZ]/KI609_22180 [envZ] (relation type not given).
  KI609_14670 [envZ]/KI609_22180 [envZ] activates ompR by phosphorylation.
  creC activates KI609_01665 [creB] by phosphorylation.
  Copper is linked to KI609_20755 [cusS] (relation type not given).
  KI609_15155 [baeS] activates KI609_15160 [baeR] by phosphorylation.
  KI609_15160 [baeR] represses expression of KI609_16675 [mdtA], KI609_16670 [mdtB] and KI609_16665 [mdtC].
  Potassium cation activates KI609_07105 [kdpD].
  KI609_07105 [kdpD] activates kdpE/KI609_12200 [kdpE] by phosphorylation.
  kdpE/KI609_12200 [kdpE] induces expression of kdpA, kdpB and kdpC.
  KI609_03440 [tctE]/KI609_15470 [tctE] activates KI609_15465 [tctD] by phosphorylation.
  KI609_15465 [tctD] induces expression of KI609_06085 [tctA]/KI609_13635 [tctA]/KI609_15450 [tctA], KI609_06080 [tctB]/KI609_15455 [tctB] and KI609_08345 [tctC]/KI609_15460 [tctC].
  KI609_14020 [glnD] activates KI609_14135 [glnB].
  KI609_14135 [glnB] activates KI609_08565 [glnL].
  KI609_08565 [glnL] activates ntrC by phosphorylation.
  ntrC induces expression of glnT/glnA.
  Nitrogen is linked to KI609_08565 [glnL] and KI609_02060 [ntrY] (relation type not given).
  KI609_02060 [ntrY] activates KI609_02065 [ntrX] by phosphorylation.
  KI609_04405 [pilS] activates the complex of KI609_04400 [pilR] + KI609_20935 [rpoN] by phosphorylation.
  The complex of KI609_04400 [pilR] + KI609_20935 [rpoN] induces expression of KI609_21945 [pilA].
  KI609_04445 [glrK] activates the complex of KI609_04435 [glrR] + KI609_20935 [rpoN] by phosphorylation.
  The complex of KI609_04590 [pilJ] + KI609_04595 [chpA] + KI609_04585 [pilI] activates KI609_04575 [pilG] and KI609_04580 [pilH] by phosphorylation.
  The complex of KI609_19875 [cheA] + KI609_06905 [aer] group (KI609_06905 [aer], KI609_00355 [mcp], KI609_02755 [mcp], KI609_03710 [mcp], KI609_03940 [mcp], KI609_03960 [mcp], KI609_06010 [mcp], KI609_06710 [mcp], KI609_08020 [mcp], KI609_09545 [mcp], KI609_11720 [mcp], KI609_13065 [mcp], KI609_14190 [mcp], KI609_14205 [mcp], KI609_14750 [mcp], KI609_16505 [mcp], KI609_17330 [mcp], KI609_17565 [mcp], KI609_20730 [mcp], KI609_21000 [mcp], KI609_21255 [mcp], KI609_21625 [mcp], KI609_22225 [mcp], KI609_22690 [mcp]) + KI609_14195 [cheW]/KI609_16510 [cheW]/KI609_19870 [cheW] activates cheY/KI609_19880 [cheY], KI609_19855 [cheB]/KI609_20610 [cheB] and KI609_17255 [cheV] by phosphorylation.
  KI609_19855 [cheB]/KI609_20610 [cheB] inhibits KI609_06905 [aer] group by demethylation.
  KI609_19865 [cheR]/KI609_20605 [cheR] activates KI609_06905 [aer] group by methylation.
  Succinate/Fumarate is linked to KI609_22135 [dctS] (relation type not given).
  KI609_22135 [dctS] activates KI609_22140 [dctR] by phosphorylation.
  KI609_22140 [dctR] induces expression of dctP group (dctP, KI609_03650 [dctP], KI609_04705 [dctP], KI609_06115 [dctP], KI609_10540 [dctP], KI609_12945 [dctP], KI609_13200 [dctP], KI609_16285 [dctP], KI609_16965 [dctP], KI609_17210 [dctP], KI609_20795 [dctP], KI609_22030 [dctP]), KI609_03660 [dctQ] group (KI609_03660 [dctQ], KI609_04710 [dctQ], KI609_10535 [dctQ], KI609_12935 [dctQ], KI609_13205 [dctQ], KI609_16295 [dctQ], KI609_16950 [dctQ], KI609_17225 [dctQ], KI609_22020 [dctQ]) and KI609_03655 [dctM] group (KI609_03655 [dctM], KI609_04715 [dctM], KI609_10530 [dctM], KI609_12940 [dctM], KI609_13210 [dctM], KI609_16290 [dctM], KI609_16955 [dctM], KI609_17230 [dctM], KI609_22025 [dctM]).
  KI609_06695 [algZ] activates KI609_06690 [algR] by phosphorylation.
  KI609_02915 [regB] activates KI609_02910 [regA] by phosphorylation.
  KI609_02910 [regA] induces expression of KI609_04280 [CYC]/KI609_13870 [CYC]/KI609_15110 [CYC], petA, KI609_18385 [CYTB], KI609_18380 [CYC1], ccoN/KI609_04790 [ccoN], ccoO/KI609_04785 [ccoO], KI609_05605 [ccoQ]/KI609_14980 [ccoQ], ccoP, KI609_16125 [cydA] and KI609_16130 [cydB].
  flgM inhibits KI609_20035 [fliA].

[Genes]
  phoR (KI609_08955): phosphate regulon sensor histidine kinase PhoR [K07636; EC 2.7.13.3]
  phoB (KI609_08950): phosphate regulon transcriptional regulator PhoB [K07657]
  KI609_04545: alkaline phosphatase D family protein [K01113; EC 3.1.3.1]
  KI609_08375: alkaline phosphatase D family protein [K01113; EC 3.1.3.1]
  pstS (KI609_08925): phosphate ABC transporter substrate-binding protein PstS [K02040]
  pstS (KI609_14755): phosphate ABC transporter substrate-binding protein PstS [K02040]
  KI609_14670: HAMP domain-containing protein [K07638; EC 2.7.13.3]
  KI609_22180: HAMP domain-containing protein [K07638; EC 2.7.13.3]
  ompR (KI609_14665): two-component system response regulator OmpR [K07659]
  ompR (KI609_22175): two-component system response regulator OmpR [K07659]
  KI609_04740: DegQ family serine endoprotease [K04771; EC 3.4.21.107]
  KI609_07025: DegQ family serine endoprotease [K04771; EC 3.4.21.107]
  creC (KI609_01660): two-component system sensor histidine kinase CreC [K07641; EC 2.7.13.3]
  KI609_01665: winged helix-turn-helix domain-containing protein [K07663]
  KI609_15155: HAMP domain-containing protein [K07642; EC 2.7.13.3]
  KI609_15160: response regulator [K07664]
  KI609_16675: efflux RND transporter periplasmic adaptor subunit [K07799]
  KI609_16670: efflux RND transporter permease subunit [K07788]
  KI609_16665: efflux RND transporter permease subunit [K07789]
  KI609_20755: HAMP domain-containing histidine kinase [K07644; EC 2.7.13.3]
  flhD (KI609_17000): flagellar transcriptional regulator FlhD [K02403]
  flhC (KI609_17005): flagellar transcriptional regulator FlhC [K02402]
  KI609_09195: hypothetical protein [K02406]
  KI609_19985: flagellin [K02406]
  KI609_19990: flagellin [K02406]
  KI609_20035: RNA polymerase sigma factor FliA [K02405]
  motA (KI609_19995): flagellar motor stator protein MotA [K02556]
  KI609_07105: DUF4118 domain-containing protein [K07646; EC 2.7.13.3]
  kdpE (KI609_07100): two-component system response regulator KdpE [K07667]
  KI609_12200: response regulator [K07667]
  kdpA (KI609_07120): potassium-transporting ATPase subunit KdpA [K01546]
  kdpA (KI609_12180): potassium-transporting ATPase subunit KdpA [K01546]
  kdpB (KI609_07115): potassium-transporting ATPase subunit KdpB [K01547; EC 7.2.2.6]
  kdpB (KI609_12185): potassium-transporting ATPase subunit KdpB [K01547; EC 7.2.2.6]
  kdpC (KI609_07110): potassium-transporting ATPase subunit KdpC [K01548]
  kdpC (KI609_12190): potassium-transporting ATPase subunit KdpC [K01548]
  KI609_03440: sensor histidine kinase N-terminal domain-containing protein [K07649; EC 2.7.13.3]
  KI609_15470: sensor histidine kinase [K07649; EC 2.7.13.3]
  KI609_15465: response regulator transcription factor [K07774]
  KI609_06085: tripartite tricarboxylate transporter permease [K07793]
  KI609_13635: tripartite tricarboxylate transporter permease [K07793]
  KI609_15450: tripartite tricarboxylate transporter permease [K07793]
  KI609_06080: tripartite tricarboxylate transporter TctB family protein [K07794]
  KI609_15455: tripartite tricarboxylate transporter TctB family protein [K07794]
  KI609_08345: tripartite tricarboxylate transporter substrate binding protein [K07795]
  KI609_15460: tripartite tricarboxylate transporter substrate binding protein [K07795]
  KI609_05135: COX15/CtaA family protein [K02259; EC 1.17.99.9]
  dnaA (KI609_00005): chromosomal replication initiator protein DnaA [K02313]
  KI609_00920: CoA ester lyase [K01644; EC 4.1.3.34]
  KI609_15985: CoA ester lyase [K01644; EC 4.1.3.34]
  KI609_06695: histidine kinase [K08082; EC 2.7.13.3]
  KI609_06690: response regulator transcription factor [K08083]
  KI609_02280: type IV pili methyl-accepting chemotaxis transducer N-terminal domain-containing protein [K07673; EC 2.7.13.3]
  KI609_02285: response regulator [K07684]
  KI609_02300: nitrate reductase subunit alpha [K00370; EC 1.7.5.1, 1.7.99.-]
  narH (KI609_02305): nitrate reductase subunit beta [K00371; EC 1.7.5.1, 1.7.99.-]
  narI (KI609_02315): respiratory nitrate reductase subunit gamma [K00374; EC 1.7.5.1, 1.7.99.-]
  narJ (KI609_02310): nitrate reductase molybdenum cofactor assembly chaperone [K00373]
  KI609_05240: response regulator transcription factor [K07689]
  KI609_19895: response regulator transcription factor [K07689]
  KI609_14020: [protein-PII] uridylyltransferase [K00990; EC 2.7.7.59]
  KI609_14135: P-II family nitrogen regulator [K04751]
  KI609_08565: PAS domain-containing sensor histidine kinase [K07708; EC 2.7.13.3]
  ntrC (KI609_08570): nitrogen regulation protein NR(I) [K07712]
  glnT (KI609_07255): type III glutamate--ammonia ligase [K01915; EC 6.3.1.2]
  glnA (KI609_08555): type I glutamate--ammonia ligase [K01915; EC 6.3.1.2]
  KI609_02060: HAMP domain-containing protein [K13598; EC 2.7.13.3]
  KI609_02065: response regulator [K13599]
  KI609_04980: short-chain fatty acid transporter [K02106]
  KI609_00875: acetyl-CoA C-acetyltransferase [K00626; EC 2.3.1.9]
  KI609_03560: acetyl-CoA C-acetyltransferase [K00626; EC 2.3.1.9]
  KI609_11680: acetyl-CoA C-acetyltransferase [K00626; EC 2.3.1.9]
  KI609_13265: acetyl-CoA C-acyltransferase family protein [K00626; EC 2.3.1.9]
  KI609_19795: acetyl-CoA C-acyltransferase [K00626; EC 2.3.1.9]
  KI609_20975: dicarboxylate/amino acid:cation symporter [K11103]
  KI609_04405: PAS domain-containing sensor histidine kinase [K02668; EC 2.7.13.3]
  KI609_04400: sigma-54-dependent Fis family transcriptional regulator [K02667]
  KI609_20935: RNA polymerase factor sigma-54 [K03092]
  KI609_21945: pilin [K02650]
  KI609_04445: HAMP domain-containing protein [K07711; EC 2.7.13.3]
  KI609_04435: sigma 54-interacting transcriptional regulator [K07715]
  KI609_19865: methyltransferase domain-containing protein [K00575; EC 2.1.1.80]
  KI609_20605: protein-glutamate O-methyltransferase CheR [K00575; EC 2.1.1.80]
  KI609_00355: HAMP domain-containing protein [K03406]
  KI609_02755: MCP four helix bundle domain-containing protein [K03406]
  KI609_03710: HAMP domain-containing protein [K03406]
  KI609_03940: cache domain-containing protein [K03406]
  KI609_03960: MCP four helix bundle domain-containing protein [K03406]
  KI609_06010: HAMP domain-containing protein [K03406]
  KI609_06710: HAMP domain-containing protein [K03406]
  KI609_08020: MCP four helix bundle domain-containing protein [K03406]
  KI609_09545: Tar ligand binding domain-containing protein [K03406]
  KI609_11720: cache domain-containing protein [K03406]
  KI609_13065: Cache 3/Cache 2 fusion domain-containing protein [K03406]
  KI609_14190: MCP four helix bundle domain-containing protein [K03406]
  KI609_14205: HAMP domain-containing protein [K03406]
  KI609_14750: MCP four helix bundle domain-containing protein [K03406]
  KI609_16505: MCP four helix bundle domain-containing protein [K03406]
  KI609_17330: cache domain-containing protein [K03406]
  KI609_17565: MCP four helix bundle domain-containing protein [K03406]
  KI609_20730: MCP four helix bundle domain-containing protein [K03406]
  KI609_21000: MCP four helix bundle domain-containing protein [K03406]
  KI609_21255: MCP four helix bundle domain-containing protein [K03406]
  KI609_21625: MCP four helix bundle domain-containing protein [K03406]
  KI609_22225: HAMP domain-containing protein [K03406]
  KI609_22690: Cache 3/Cache 2 fusion domain-containing protein [K03406]
  KI609_06905: PAS domain-containing protein [K03776]
  KI609_14195: chemotaxis protein CheW [K03408]
  KI609_16510: purine-binding chemotaxis protein CheW [K03408]
  KI609_19870: chemotaxis protein CheW [K03408]
  KI609_19875: chemotaxis protein CheW [K03407; EC 2.7.13.3]
  KI609_19880: response regulator [K03413]
  cheY (KI609_20005): chemotaxis response regulator CheY [K03413]
  KI609_19855: chemotaxis response regulator protein-glutamate methylesterase [K03412; EC 3.1.1.61, 3.5.1.44]
  KI609_20610: chemotaxis protein CheB [K03412; EC 3.1.1.61, 3.5.1.44]
  KI609_17255: chemotaxis protein CheV [K03415]
  KI609_04590: type IV pili methyl-accepting chemotaxis transducer N-terminal domain-containing protein [K02660]
  KI609_04585: chemotaxis protein CheW [K02659]
  KI609_04595: Hpt domain-containing protein [K06596]
  KI609_04575: response regulator [K02657]
  KI609_04580: response regulator [K02658]
  KI609_12050: response regulator [K11443]
  KI609_20620: response regulator [K13589]
  KI609_22135: PAS domain S-box protein [K11711; EC 2.7.13.3]
  KI609_22140: response regulator transcription factor [K11712]
  KI609_03650: DctP family TRAP transporter solute-binding subunit [K11688]
  KI609_04705: TRAP transporter substrate-binding protein [K11688]
  KI609_06115: TRAP transporter substrate-binding protein [K11688]
  KI609_10540: TRAP transporter substrate-binding protein [K11688]
  KI609_12945: TRAP transporter substrate-binding protein [K11688]
  KI609_13200: TRAP transporter substrate-binding protein [K11688]
  KI609_16285: TRAP transporter substrate-binding protein [K11688]
  dctP (KI609_16960): TRAP transporter substrate-binding protein DctP [K11688]
  KI609_16965: TRAP transporter substrate-binding protein [K11688]
  KI609_17210: TRAP transporter substrate-binding protein [K11688]
  KI609_20795: TRAP transporter substrate-binding protein [K11688]
  KI609_22030: TRAP transporter substrate-binding protein [K11688]
  KI609_03660: TRAP transporter small permease [K11689]
  KI609_04710: TRAP transporter small permease [K11689]
  KI609_10535: TRAP transporter small permease subunit [K11689]
  KI609_12935: TRAP transporter small permease [K11689]
  KI609_13205: TRAP transporter small permease [K11689]
  KI609_16295: TRAP transporter small permease subunit [K11689]
  KI609_16950: TRAP transporter small permease subunit [K11689]
  KI609_17225: TRAP transporter small permease [K11689]
  KI609_22020: TRAP transporter small permease [K11689]
  KI609_03655: TRAP transporter large permease [K11690]
  KI609_04715: TRAP transporter large permease [K11690]
  KI609_10530: TRAP transporter large permease subunit [K11690]
  KI609_12940: TRAP transporter large permease [K11690]
  KI609_13210: TRAP transporter large permease [K11690]
  KI609_16290: TRAP transporter large permease subunit [K11690]
  KI609_16955: TRAP transporter large permease subunit [K11690]
  KI609_17230: TRAP transporter large permease subunit [K11690]
  KI609_22025: TRAP transporter large permease subunit [K11690]
  KI609_03690: amino acid ABC transporter ATP-binding protein [K10004; EC 7.4.2.1]
  KI609_03685: amino acid ABC transporter permease [K10002]
  KI609_03680: amino acid ABC transporter permease [K10003]
  KI609_03675: amino acid ABC transporter substrate-binding protein [K10001]
  KI609_03230: type II asparaginase [K05597; EC 3.5.1.38]
  KI609_02750: Crp/Fnr family transcriptional regulator [K10914]
  KI609_06295: Crp/Fnr family transcriptional regulator [K10914]
  KI609_11000: Crp/Fnr family transcriptional regulator [K10914]
  KI609_13810: Crp/Fnr family transcriptional regulator [K10914]
  KI609_21865: Crp/Fnr family transcriptional regulator [K10914]
  KI609_02915: HAMP domain-containing histidine kinase [K15011; EC 2.7.13.3]
  KI609_02910: response regulator transcription factor [K15012]
  petA (KI609_01070): ubiquinol-cytochrome c reductase iron-sulfur subunit [K00411; EC 7.1.1.8]
  petA (KI609_18390): ubiquinol-cytochrome c reductase iron-sulfur subunit [K00411; EC 7.1.1.8]
  KI609_18385: cytochrome bc complex cytochrome b subunit [K00412]
  KI609_18380: cytochrome c1 [K00413]
  KI609_04280: c-type cytochrome [K08738]
  KI609_13870: c-type cytochrome [K08738]
  KI609_15110: c-type cytochrome [K08738]
  KI609_04790: cbb3-type cytochrome c oxidase subunit I [K00404; EC 7.1.1.9]
  ccoN (KI609_14990): cytochrome-c oxidase, cbb3-type subunit I [K00404; EC 7.1.1.9]
  KI609_04785: cbb3-type cytochrome c oxidase subunit II [K00405]
  ccoO (KI609_14985): cytochrome-c oxidase, cbb3-type subunit II [K00405]
  KI609_05605: hypothetical protein [K00407]
  KI609_14980: cbb3-type cytochrome c oxidase subunit 3 [K00407]
  ccoP (KI609_14975): cytochrome-c oxidase, cbb3-type subunit III [K00406]
  KI609_16125: cytochrome ubiquinol oxidase subunit I [K00425; EC 7.1.1.7]
  KI609_16130: cytochrome d ubiquinol oxidase subunit II [K00426; EC 7.1.1.7]
  KI609_11860: TolC family protein [K12340]
  KI609_12350: TolC family outer membrane protein [K12340]
  KI609_09630: GNAT family N-acetyltransferase [K13061; EC 2.3.1.184]
  flgM (KI609_20045): flagellar biosynthesis anti-sigma factor FlgM [K02398]
